Organism: Desulfofundulus thermobenzoicus. Proteins placed by automatic annotation (unreviewed entries).

Member: glycerol-3-phosphate dehydrogenase [NAD(P)(+)] (EC 1.1.1.94); glycerol-3-phosphate dehydrogenase (NAD(+)) (EC 1.1.1.8). Genes: gpsA (GFC01_04760, A0A6N7INK3)
  sn-glycerol 3-phosphate + NAD(+) = dihydroxyacetone phosphate + NADH + H(+) [RHEA:11092]
  sn-glycerol 3-phosphate + NADP(+) = dihydroxyacetone phosphate + NADPH + H(+) [RHEA:11096]

Pathway: glycerophospholipid metabolism (membrane lipid metabolism) in Desulfofundulus thermobenzoicus.
